CTP biosynthesis via de novo pathway in Aquisphaera giovannonii

Class: Pyrimidine metabolism. Proteins placed by automatic annotation (unreviewed entries).

Sub-pathway: UDP from UMP (UMPK route)
Step 1 of 1: UMP kinase (EC 2.7.4.22). Genes: pyrH (OJF2_64230, A0A5B9WB96)
  UMP + ATP = UDP + ADP [RHEA:24400]

Sub-pathway: CTP from UDP
Step 2 of 2: CTP synthase (glutamine hydrolyzing) (EC 6.3.4.2). Genes: pyrG (OJF2_18180, A0A5B9VZC8)
  UTP + L-glutamine + ATP + H2O = CTP + L-glutamate + ADP + phosphate + 2 H(+) [RHEA:26426]
  UTP + NH4(+) + ATP = CTP + ADP + phosphate + 2 H(+) [RHEA:16597]
  L-glutamine + H2O = L-glutamate + NH4(+) [RHEA:15889]
